# Nicotinate and nicotinamide metabolism - Lycorma delicatula (spotted lanternfly)
KEGG pathway lda00760
Organism: Lycorma delicatula (spotted lanternfly) (Eukaryotes > Animals > Insects > other Insecta)
Projected from a reference pathway through KEGG orthologs, so not all of it need apply to this organism.
Only part of this genome's gene assignments is listed here.
Class: Metabolism > Metabolism of cofactors and vitamins

[Reactions]
- Nicotinate D-ribonucleotide <=> Deamino-NAD+. ATP + Nicotinate D-ribonucleotide <=> Diphosphate + Deamino-NAD+ (R03005, EC 2.7.7.1, 2.7.7.18). Catalysed by nicotinamide mononucleotide adenylyltransferase: Nmnat (142330558).
- Deamino-NAD+ => NAD+. ATP + Deamino-NAD+ + L-Glutamine + H2O <=> AMP + Diphosphate + NAD+ + L-Glutamate (R00257, EC 6.3.5.1). Catalysed by NAD+ synthase (glutamine-hydrolysing): Nadsyn (142320489).
- Nicotinate D-ribonucleotide <=> Nicotinate. Nicotinate D-ribonucleotide + Diphosphate + ADP + Orthophosphate <=> Nicotinate + 5-Phospho-alpha-D-ribose 1-diphosphate + ATP + H2O + H+ (R01724, EC 6.3.4.21). Catalysed by nicotinate phosphoribosyltransferase: Naprt (142320627).
- Nicotinate D-ribonucleotide => Nicotinate D-ribonucleoside. Nicotinate D-ribonucleotide + H2O <=> Nicotinate D-ribonucleoside + Orthophosphate (R03346, EC 3.1.3.5). Catalysed by 5'-nucleotidase: Nt5b (142324922), 142331669.
- Nicotinate D-ribonucleoside <=> Nicotinate. Nicotinate D-ribonucleoside + Orthophosphate <=> Nicotinate + alpha-D-Ribose 1-phosphate + H+ (R02295, EC 2.4.2.1). Catalysed by purine-nucleoside phosphorylase: 142326465.
- Nicotinate D-ribonucleoside => Nicotinate D-ribonucleotide. Nicotinate D-ribonucleotide + ADP <=> Nicotinate D-ribonucleoside + ATP (R03347, EC 2.7.1.173). Catalysed by nicotinamide/nicotinate riboside kinase: 142326824.
- Nicotinamide D-ribonucleotide <=> NAD+. ATP + Nicotinamide D-ribonucleotide <=> Diphosphate + NAD+ (R00137, EC 2.7.7.1, 2.7.7.18). Catalysed by nicotinamide mononucleotide adenylyltransferase: Nmnat.
- NAD+ => Nicotinamide. NAD+ + Histone N6-acetyl-L-lysine + H2O <=> Nicotinamide + Histone-L-lysine + O-Acetyl-ADP-ribose + H+ (R10633, EC 2.3.1.286). Catalysed by NAD-dependent protein deacetylase sirtuin 2: Sirt2 (142325485); NAD-dependent protein deacetylase sirtuin 3: 142331303; NAD-dependent protein deacetylase sirtuin 7: Sirt7 (142330374).
- NAD+ => Nicotinamide. NAD+ + Protein N6-acetyl-L-lysine + H2O <=> Nicotinamide + Protein lysine + O-Acetyl-ADP-ribose + H+ (R10634, EC 2.3.1.286). Catalysed by NAD-dependent protein deacetylase sirtuin 2: Sirt2; NAD-dependent protein deacetylase sirtuin 3: 142331303; NAD-dependent protein deacetylase sirtuin 7: Sirt7.
- NAD+ <=> NADP+. NADPH + NAD+ + H+ <=> NADP+ + NADH + H+ (R13176, EC 7.1.1.1). Catalysed by proton-translocating NAD(P)+ transhydrogenase: 142333443.
- Nicotinamide D-ribonucleotide => Nicotinamide-beta-riboside. Nicotinamide D-ribonucleotide + H2O <=> Nicotinamide-beta-riboside + Orthophosphate (R02323, EC 3.1.3.5). Catalysed by 5'-nucleotidase: Nt5b, 142331669.
- Nicotinamide-beta-riboside <=> Nicotinamide. Nicotinamide-beta-riboside + Orthophosphate <=> Nicotinamide + alpha-D-Ribose 1-phosphate (R02294, EC 2.4.2.1). Catalysed by purine-nucleoside phosphorylase: 142326465.
- Nicotinamide-beta-riboside => Nicotinamide D-ribonucleotide. ATP + Nicotinamide-beta-riboside <=> ADP + Nicotinamide D-ribonucleotide (R02324, EC 2.7.1.22). Catalysed by nicotinamide/nicotinate riboside kinase: 142326824.
